Organism: Xanthobacter versatilis. Proteins placed by automatic annotation (unreviewed entries).

Member: UDP-3-O-(3-hydroxymyristoyl)glucosamine N-acyltransferase (EC 2.3.1.191). Genes: lpxD (Xaut_4430, A7INQ7)
  a UDP-3-O-[(3R)-3-hydroxyacyl]-alpha-D-glucosamine + a (3R)-hydroxyacyl-[ACP] = a UDP-2-N,3-O-bis[(3R)-3-hydroxyacyl]-alpha-D-glucosamine + holo-[ACP] + H(+) [RHEA:53836]

Pathway: LPS lipid A biosynthesis (bacterial outer membrane biogenesis) in Xanthobacter versatilis.
